Organism: Syphacia muris. Proteins placed by automatic annotation (unreviewed entries).

Member: gluconokinase (EC 2.7.1.12). Genes: A0A0N5AVQ3
  D-gluconate + ATP = 6-phospho-D-gluconate + ADP + H(+) [RHEA:19433]

Pathway: D-gluconate degradation (carbohydrate acid metabolism) in Syphacia muris.
